A KEGG organism pathway
Organism: Burkholderia diffusa (Prokaryotes > Bacteria > Betaproteobacteria > Burkholderia)
Derived from the reference map by orthology, which does not show that the pathway is active here.

Reaction sequence 1:
1. beta-D-Glucose 6-phosphate => D-Glucono-1,5-lactone 6-phosphate. beta-D-Glucose 6-phosphate + NADP+ <=> D-Glucono-1,5-lactone 6-phosphate + NADPH + H+ (R02736, EC 1.1.1.363, 1.1.1.49). Catalysed by glucose-6-phosphate 1-dehydrogenase: WI26_04285, WI26_25735. Alternatively: beta-D-Glucose 6-phosphate + NAD+ <=> D-Glucono-1,5-lactone 6-phosphate + NADH + H+ (R10907, EC 1.1.1.363). Catalysed by glucose-6-phosphate 1-dehydrogenase: WI26_04285, WI26_25735.
2. D-Glucono-1,5-lactone 6-phosphate => 6-Phospho-D-gluconate. D-Glucono-1,5-lactone 6-phosphate + H2O <=> 6-Phospho-D-gluconate (R02035, EC 3.1.1.31). Catalysed by 6-phosphogluconolactonase: WI26_04280; 6-phosphogluconolactonase: WI26_10545, WI26_11280.
3. 6-Phospho-D-gluconate => D-Ribulose 5-phosphate. 6-Phospho-D-gluconate + NADP+ <=> D-Ribulose 5-phosphate + CO2 + NADPH + H+ (R01528, EC 1.1.1.44). Catalysed by 6-phosphogluconate dehydrogenase: WI26_18280. Alternatively: 6-Phospho-D-gluconate + NAD+ <=> D-Ribulose 5-phosphate + CO2 + NADH + H+ (R10221, EC 1.1.1.343). Catalysed by 6-phosphogluconate dehydrogenase: WI26_18280.
4. D-Ribulose 5-phosphate <=> D-Xylulose 5-phosphate (R01529, EC 5.1.3.1). Catalysed by ribulose-phosphate 3-epimerase: WI26_02205.
5. From the product of step 3: D-Ribulose 5-phosphate <=> D-Ribose 5-phosphate. D-Ribose 5-phosphate <=> D-Ribulose 5-phosphate (R01056, EC 5.3.1.6). Catalysed by ribose 5-phosphate isomerase A: WI26_07080.
6. D-Ribose 5-phosphate + D-Xylulose 5-phosphate <=> Sedoheptulose 7-phosphate + D-Glyceraldehyde 3-phosphate. Sedoheptulose 7-phosphate + D-Glyceraldehyde 3-phosphate <=> D-Ribose 5-phosphate + D-Xylulose 5-phosphate (R01641, EC 2.2.1.1). Catalysed by transketolase: WI26_02710.
7. Sedoheptulose 7-phosphate + D-Glyceraldehyde 3-phosphate <=> D-Erythrose 4-phosphate + D-Fructose 6-phosphate (R08575, EC 2.2.1.2). Catalysed by transaldolase: WI26_11345.
8. D-Erythrose 4-phosphate + D-Xylulose 5-phosphate <=> D-Fructose 6-phosphate + D-Glyceraldehyde 3-phosphate. D-Fructose 6-phosphate + D-Glyceraldehyde 3-phosphate <=> D-Erythrose 4-phosphate + D-Xylulose 5-phosphate (R01067, EC 2.2.1.1). Catalysed by transketolase: WI26_02710.
9. D-Fructose 6-phosphate <=> alpha-D-Glucose 6-phosphate. alpha-D-Glucose 6-phosphate <=> D-Fructose 6-phosphate (R13199, EC 5.3.1.9). Catalysed by glucose-6-phosphate isomerase: WI26_09105.
10. alpha-D-Glucose 6-phosphate <=> beta-D-Glucose 6-phosphate (R02739, EC 5.3.1.9). Catalysed by glucose-6-phosphate isomerase: WI26_09105.

Reaction sequence 2:
1. beta-D-Glucose 6-phosphate => D-Glucono-1,5-lactone 6-phosphate. Reaction R02736 (WI26_04285, WI26_25735), as in step 1 of reaction sequence 1.
2. D-Glucono-1,5-lactone 6-phosphate => 6-Phospho-D-gluconate. Reaction R02035 (WI26_04280, WI26_10545, WI26_11280), as in step 2 of reaction sequence 1.
3. 6-Phospho-D-gluconate => 2-Dehydro-3-deoxy-6-phospho-D-gluconate. 6-Phospho-D-gluconate <=> 2-Dehydro-3-deoxy-6-phospho-D-gluconate + H2O (R02036, EC 4.2.1.12). Catalysed by phosphogluconate dehydratase: WI26_02805.
4. 2-Dehydro-3-deoxy-6-phospho-D-gluconate <=> D-Glyceraldehyde 3-phosphate + Pyruvate (R05605, EC 4.1.2.14). Catalysed by 2-dehydro-3-deoxyphosphogluconate aldolase / (4S)-4-hydroxy-2-oxoglutarate aldolase: WI26_02810.

Reaction sequence 3 (genes listed for only part of it):
1. D-Ribulose 5-phosphate + Formaldehyde <=> D-arabino-Hex-3-ulose 6-phosphate. Reaction R05338. No gene is listed for this step.
2. D-arabino-Hex-3-ulose 6-phosphate <=> D-Fructose 6-phosphate. Reaction R05339. No gene is listed for this step.
3. D-Fructose 6-phosphate => D-Fructose 1,6-bisphosphate. ATP + D-Fructose 6-phosphate <=> ADP + D-Fructose 1,6-bisphosphate (R00756, EC 2.7.1.11). Catalysed by 6-phosphofructokinase 2: WI26_28285.
4. D-Fructose 1,6-bisphosphate <=> D-Glyceraldehyde 3-phosphate. D-Fructose 1,6-bisphosphate <=> Glycerone phosphate + D-Glyceraldehyde 3-phosphate (R01068, EC 4.1.2.13). Catalysed by fructose-bisphosphate aldolase, class II: WI26_12695.

Further reactions:
D-Ribose 5-phosphate <=> 5-Phospho-alpha-D-ribose 1-diphosphate. ATP + D-Ribose 5-phosphate <=> AMP + 5-Phospho-alpha-D-ribose 1-diphosphate (R01049, EC 2.7.6.1). Catalysed by ribose-phosphate pyrophosphokinase: WI26_13520, WI26_28035.
2-Dehydro-3-deoxy-D-gluconate => 2-Dehydro-3-deoxy-6-phospho-D-gluconate. ATP + 2-Dehydro-3-deoxy-D-gluconate <=> ADP + 2-Dehydro-3-deoxy-6-phospho-D-gluconate (R01541, EC 2.7.1.45). Catalysed by 2-dehydro-3-deoxygluconokinase: WI26_08240, WI26_08435.
D-Glyceraldehyde 3-phosphate => 3-Phospho-D-glycerate. D-Glyceraldehyde 3-phosphate + NADP+ + H2O <=> 3-Phospho-D-glycerate + NADPH + H+ (R01058, EC 1.2.1.9). Catalysed by glyceraldehyde-3-phosphate dehydrogenase (NADP+): WI26_16615.
D-Fructose 1,6-bisphosphate => D-Fructose 6-phosphate. D-Fructose 1,6-bisphosphate + H2O <=> D-Fructose 6-phosphate + Orthophosphate (R00762, EC 3.1.3.11). Catalysed by fructose-1,6-bisphosphatase I: WI26_04555.
alpha-D-Glucose 6-phosphate <=> beta-D-Fructose 6-phosphate (R02740, EC 5.3.1.9). Catalysed by glucose-6-phosphate isomerase: WI26_09105.
D-Gluconic acid => 6-Phospho-D-gluconate. ATP + D-Gluconic acid <=> ADP + 6-Phospho-D-gluconate (R01737, EC 2.7.1.12). Catalysed by gluconokinase: WI26_02820.
D-Gluconic acid <=> 2-Keto-D-gluconic acid. D-Gluconic acid + NADP+ <=> 2-Keto-D-gluconic acid + NADPH + H+ (R01739, EC 1.1.1.215). Catalysed by glyoxylate/hydroxypyruvate/2-ketogluconate reductase: WI26_08230, WI26_05035.
D-Gluconic acid => 2-Keto-D-gluconic acid. D-Gluconic acid + FAD <=> 2-Keto-D-gluconic acid + FADH2 (R01741, EC 1.1.99.3). Catalysed by gluconate 2-dehydrogenase alpha chain: WI26_19790; gluconate 2-dehydrogenase gamma chain: WI26_19785.
D-Glucose => D-Glucono-1,5-lactone. D-Glucose + Quinone <=> D-Glucono-1,5-lactone + Hydroquinone (R00305, EC 1.1.5.9). Catalysed by glucose dehydrogenase: WI26_21785.
D-Ribose <=> D-Ribose 5-phosphate. ATP + D-Ribose <=> ADP + D-Ribose 5-phosphate (R01051, EC 2.7.1.15). Catalysed by ribokinase: WI26_07685, WI26_06610, WI26_27000.
alpha-D-Ribose 1-phosphate <=> D-Ribose 5-phosphate (R01057, EC 5.4.2.2). Catalysed by phosphomannomutase / phosphoglucomutase: WI26_04000.
2-Deoxy-D-ribose 5-phosphate <=> D-Glyceraldehyde 3-phosphate. 2-Deoxy-D-ribose 5-phosphate <=> D-Glyceraldehyde 3-phosphate + Acetaldehyde (R01066, EC 4.1.2.4). Catalysed by deoxyribose-phosphate aldolase: WI26_26985.
Deoxyribose <=> 2-Deoxy-D-ribose 5-phosphate. 2-Deoxy-D-ribose 5-phosphate + ADP <=> Deoxyribose + ATP (R02750, EC 2.7.1.15). Catalysed by ribokinase: WI26_07685, WI26_06610, WI26_27000.

Name of this pathway: Pentose phosphate pathway - Burkholderia diffusa
KEGG pathway bdf00030
Class: Metabolism > Carbohydrate metabolism

The pentose phosphate pathway is a process of glucose turnover that produces NADPH as reducing equivalents and pentoses as essential parts of nucleotides. There are two different phases in the pathway. One is irreversible oxidative phase in which glucose-6P is converted to ribulose-5P by oxidative decarboxylation, and NADPH is generated. The other is reversible non-oxidative phase in which phosphorylated sugars are interconverted to generate xylulose-5P, ribulose-5P, and ribose-5P. Phosphoribosyl pyrophosphate (PRPP) formed from ribose-5P is an activated compound used in the biosynthesis of histidine and purine/pyrimidine nucleotides. This pathway map also shows the Entner-Doudoroff pathway where 6-P-gluconate is dehydrated and then cleaved into pyruvate and glyceraldehyde-3P.

Modules complete in this genome:
Pentose phosphate pathway (Pentose phosphate cycle) (M00004)
PRPP biosynthesis, ribose-5P => PRPP (M00005)
Pentose phosphate pathway, oxidative phase, glucose-6P => ribulose-5P (M00006)
Pentose phosphate pathway, non-oxidative phase, fructose-6P => ribose-5P (M00007)
Entner-Doudoroff pathway, glucose-6P => glyceraldehyde-3P + pyruvate (M00008)
